Chromatin organisation > post-translational histone modification > PRC1 bifunctional histone ubiquitination and methylation reader complex > associated factors > regulatory protein (VAL)
Glycine max, MapMan bin assignment (MapMan store resource 533)

Identifier: 12.3.4.2.3
Parent bin: Chromatin organisation > post-translational histone modification > PRC1 bifunctional histone ubiquitination and methylation reader complex > associated factors

Genes assigned to this bin (8):
LOC100799429, LOC100807252, LOC100789848, LOC100789147, LOC100778833, LOC100782543, LOC100789085, LOC100782114
